Lipid IV(A) biosynthesis in Neptunomonas concharum

Class: Glycolipid biosynthesis. Proteins placed by automatic annotation (unreviewed entries).

Sub-pathway: lipid IV(A) from (3R)-3-hydroxytetradecanoyl-[acyl-carrier-protein] and UDP-N-acetyl-alpha-D-glucosamine
Step 1 of 6: acyl-[acyl-carrier-protein]--UDP-N-acetylglucosamine O-acyltransferase (EC 2.3.1.129). Genes: lpxA (F0U83_02815, A0A5P1R8V8)
  a (3R)-hydroxyacyl-[ACP] + UDP-N-acetyl-alpha-D-glucosamine = a UDP-3-O-[(3R)-3-hydroxyacyl]-N-acetyl-alpha-D-glucosamine + holo-[ACP] [RHEA:67812]
Step 2 of 6: UDP-3-O-acyl-N-acetylglucosamine deacetylase (EC 3.5.1.108). Genes: lpxC (F0U83_04550, A0A5P1R8X3)
  a UDP-3-O-[(3R)-3-hydroxyacyl]-N-acetyl-alpha-D-glucosamine + H2O = a UDP-3-O-[(3R)-3-hydroxyacyl]-alpha-D-glucosamine + acetate [RHEA:67816]
Step 4 of 6: UDP-2,3-diacylglucosamine diphosphatase (EC 3.6.1.54). Genes: lpxH (F0U83_08320, A0A5P1RBT1)
  UDP-2-N,3-O-bis[(3R)-3-hydroxytetradecanoyl]-alpha-D-glucosamine + H2O = 2-N,3-O-bis[(3R)-3-hydroxytetradecanoyl]-alpha-D-glucosaminyl 1-phosphate + UMP + 2 H(+) [RHEA:25213]
Step 6 of 6: tetraacyldisaccharide 4'-kinase (EC 2.7.1.130). Genes: lpxK (F0U83_06645, A0A5P1RAU9)
  a lipid A disaccharide + ATP = a lipid IVA + ADP + H(+) [RHEA:67840]
